Lipoprotein biosynthesis (diacylglyceryl transfer) in Bacteroides reticulotermitis

Class: Protein modification. Proteins placed by automatic annotation (unreviewed entries).

Member: phosphatidylglycerol--prolipoprotein diacylglyceryl transferase (EC 2.5.1.145). Genes: lgt (GGR06_002178, A0A840D4C7)
  L-cysteinyl-[prolipoprotein] + a 1,2-diacyl-sn-glycero-3-phospho-(1'-sn-glycerol) = an S-1,2-diacyl-sn-glyceryl-L-cysteinyl-[prolipoprotein] + sn-glycerol 1-phosphate + H(+) [RHEA:56712]
